Organism: Probosciger aterrimus. Proteins placed by automatic annotation (unreviewed entries).

Member: alkylglycerone-phosphate synthase (EC 2.5.1.26). Genes: Agps_0 (PROATE_R13992, A0A7K5FBK1), Agps_1 (PROATE_R13993, A0A7K5FBK8), Agps_2 (PROATE_R13994, A0A7K5FCH9)
  a long chain fatty alcohol + a 1-acylglycerone 3-phosphate = a 1-O-alkylglycerone 3-phosphate + a long-chain fatty acid + H(+) [RHEA:36171]

Pathway: ether lipid biosynthesis (glycerolipid metabolism) in Probosciger aterrimus.
